Pathway: Naphthalene degradation - Salicibibacter cibi
KEGG pathway scib00626
Organism: Salicibibacter cibi (Prokaryotes > Bacteria > Bacilli > Salicibibacter)
Projected from a reference pathway through KEGG orthologs, so not all of it need apply to this organism.
Class: Metabolism > Xenobiotics biodegradation and metabolism

Reactions:
- 1-Hydroxymethylnaphthalene => 1-Naphthaldehyde. 1-Hydroxymethylnaphthalene + NAD+ <=> 1-Naphthaldehyde + NADH + H+ (R06917, EC 1.1.1.1). Catalysed by S-(hydroxymethyl)glutathione dehydrogenase / alcohol dehydrogenase: HUG20_01585; alcohol dehydrogenase, propanol-preferring: adhP (HUG20_16890).
- (2-Naphthyl)methanol => 2-Naphthaldehyde. (2-Naphthyl)methanol + NAD+ <=> 2-Naphthaldehyde + NADH + H+ (R06927, EC 1.1.1.1). Catalysed by S-(hydroxymethyl)glutathione dehydrogenase / alcohol dehydrogenase: HUG20_01585; alcohol dehydrogenase, propanol-preferring: adhP.
